One subsystem of EMBL GEMs Aminomonas paucivorans DSM 12260, a genome-scale metabolic model of Aminomonas paucivorans DSM 12260: 12 reactions and 16 genes.
The model file names no subsystems; reactions are grouped by the subsystem or pathway that their identifiers have in BiGG, VMH, KEGG or MetaCyc, so a group may be only a fragment of its pathway.

reaction | equation | compartment | EC | gene rule | PMID
Aspartate kinase | L-Aspartate + ATP <=> 4-Phospho-L-aspartate + ADP | cytosol | 2.7.2.4 | WP_006301356.1 | -
Aspartate-semialdehyde dehydrogenase | L-Aspartate 4-semialdehyde + NADP+ + Phosphate <=> 4-Phospho-L-aspartate + H+ + NADPH | cytosol | 1.2.1.11 | WP_006301355.1 | -
L-allo-threonine dehydrogenase | L-Allo-threonine + NADP+ <=> L-2-Amino-3-oxobutanoate + H+ + NADPH | cytosol | 1.1.1.381 | WP_006300202.1 | -
Homoserine dehydrogenase (NADPH) | L-Homoserine + NADP+ <=> L-Aspartate 4-semialdehyde + H+ + NADPH | cytosol | 1.1.1.3 | WP_006301356.1 or WP_006301514.1 | -
Dihydrodipicolinate synthase | L-Aspartate 4-semialdehyde + Pyruvate => 2,3-Dihydrodipicolinate + H+ + 2 H2O | cytosol | - | WP_006300523.1 | -
Dihydrodipicolinate reductase (NADPH) | 2,3-Dihydrodipicolinate + H+ + NADPH => NADP+ + 2,3,4,5-Tetrahydrodipicolinate | cytosol | 1.3.1.26 | WP_006300033.1 | -
Tetrahydrodipicolinate succinylase | H2O + Succinyl-CoA + 2,3,4,5-Tetrahydrodipicolinate => CoA + N-Succinyl-2-L-amino-6-oxoheptanedioate | cytosol | 2.3.1.117 | WP_006301458.1 | -
Succinyldiaminopimelate transaminase | 2-Oxoglutarate + N-Succinyl-LL-2,6-diaminoheptanedioate <=> L-Glutamate + N-Succinyl-2-L-amino-6-oxoheptanedioate | cytosol | 2.6.1.17 | - | -
Homoserine kinase | ATP + L-Homoserine => ADP + H+ + O-Phospho-L-homoserine | cytosol | 2.7.1.39 | WP_006301357.1 | -
Threonine synthase | H2O + O-Phospho-L-homoserine => Phosphate + L-Threonine | cytosol | 4.2.3.1 | WP_006301358.1 or WP_006301936.1 | -
Succinyl-diaminopimelate desuccinylase | H2O + N-Succinyl-LL-2,6-diaminoheptanedioate => LL-2,6-Diaminoheptanedioate + Succinate | cytosol | 3.5.1.18 | WP_006300080.1 or WP_006300642.1 or WP_006301373.1 or WP_006301972.1 | -
Diaminopimelate epimerase | LL-2,6-Diaminoheptanedioate <=> Meso-2,6-Diaminoheptanedioate | cytosol | 5.1.1.7 | WP_006301911.1 or WP_040345246.1 | -

Subsystem: Threonine and Lysine Metabolism